Organism: Chara braunii
Source: MapMan bin assignment (PLAZA 5.0)

Genes assigned to this bin (1):
- CBR_g49500

MapMan bin: Cytoskeleton organisation > microtubular network > Kinesin microtubule-based motor protein activities > motor protein (Kinesin-13)
Identifier: 20.1.3.11
Parent bin: Cytoskeleton organisation > microtubular network > Kinesin microtubule-based motor protein activities
